A KEGG organism pathway
Organism: Mycolicibacterium gadium (Prokaryotes > Bacteria > Actinomycetota > Mycolicibacterium)
The steps and any description are KEGG's general ones. This genome's genes are matched to them by orthology.

Reactions:
1-Hydroxymethylnaphthalene => 1-Naphthaldehyde. 1-Hydroxymethylnaphthalene + NAD+ <=> 1-Naphthaldehyde + NADH + H+ (R06917, EC 1.1.1.1). Catalysed by S-(hydroxymethyl)glutathione dehydrogenase / alcohol dehydrogenase: MGAD_36260, MGAD_44950; alcohol dehydrogenase, propanol-preferring: adhA (MGAD_07860), MGAD_38630.
(2-Naphthyl)methanol => 2-Naphthaldehyde. (2-Naphthyl)methanol + NAD+ <=> 2-Naphthaldehyde + NADH + H+ (R06927, EC 1.1.1.1). Catalysed by S-(hydroxymethyl)glutathione dehydrogenase / alcohol dehydrogenase: MGAD_36260, MGAD_44950; alcohol dehydrogenase, propanol-preferring: adhA, MGAD_38630.

Compounds on the reference map, across all species:
Catechol; Succinyl-CoA; 2,5-Dihydroxybenzoate; Salicylate; Naphthalene; (2-Naphthyl)methanol; 2,3-Dihydroxytoluene; Naphthalene-1,2-diol; 1-Hydroxy-2-naphthoate; cis-1,2-Dihydronaphthalene-1,2-diol; Salicylaldehyde; trans-o-Hydroxybenzylidenepyruvate; 2-Hydroxychromene-2-carboxylate; 4-Methylcatechol; 1-Methylnaphthalene; cis-1,2-Dihydroxy-1,2-dihydro-8-methylnaphthalene; 1,2-Dihydroxy-8-methylnaphthalene; 2-Hydroxy-8-methylchromene-2-carboxylate; 2-Hydroxy-3-methylbenzalpyruvate; 3-Methylsalicylaldehyde; 3-Methylsalicylate; 1-Hydroxymethylnaphthalene; 1-Naphthaldehyde; 1-Naphthoic acid; cis-1,2-Dihydroxy-1,2-dihydro-8-carboxynaphthalene; 1,2-Dihydroxy-8-carboxynaphthalene; 2-Carboxy-2-hydroxy-8-carboxychromene; 2-Hydroxy-3-carboxybenzalpyruvate; 3-Formylsalicylic acid; 2-Hydroxyisophthalic acid; 2-Methylnaphthalene; 2-Naphthaldehyde; 4-Formylsalicylic acid; 2-Naphthoic acid; cis-1,2-Dihydroxy-1,2-dihydro-7-methylnaphthalene; 4-Methylsalicylate; cis-1,2-Dihydroxy-1,2-dihydro-7-hydroxymethylnaphthalene; 1,2-Dihydroxy-7-hydroxymethylnaphthalene; 2-Hydroxy-7-hydroxymethylchromene-2-carboxylate; 2-Hydroxy-4-hydroxymethylbenzalpyruvate; 4-Hydroxymethylsalicylaldehyde; 4-Hydroxymethylsalicylate; 4-Hydroxymethylcatechol; 5,6,7,8-Tetrahydro-2-naphthoic acid; cis-2-Carboxycyclohexyl-acetic acid; Decahydro-2-naphthoic acid; Tetralin; 2-Naphtylmethylsuccinic acid; Naphthyl-2-methyl-succinyl-CoA; Naphthyl-2-methylene-succinyl-CoA; Naphthyl-2-hydroxymethyl-succinyl CoA; Naphthyl-2-oxomethyl-succinyl-CoA; 2-Naphthoyl-CoA; 1,6-Naphthalenedisulfonic acid; 2,6-Naphthalenedisulfonic acid; 1,2-Dihydroxynaphthalene-6-sulfonate; (Z)-4-(2-Hydroxy-5-sulfonatophenyl)-2-oxo-3-butenoate; 5-Sulfosalicylate; 1-Naphthalenesulfonic acid; 2-Naphthalenesulfonic acid

The pathway described above: Naphthalene degradation - Mycolicibacterium gadium
KEGG pathway mgad00626
Class: Metabolism > Xenobiotics biodegradation and metabolism

Related pathways:
Tyrosine metabolism; Benzoate degradation; Xylene degradation
